UMP biosynthesis via de novo pathway in Streptomyces reniochalinae

Class: Pyrimidine metabolism. Proteins placed by automatic annotation (unreviewed entries).

Sub-pathway: (S)-dihydroorotate from bicarbonate
Step 1 of 3: carbamoyl-phosphate synthase (glutamine-hydrolyzing) (EC 6.3.5.5); glutaminase (EC 3.5.1.2). Genes: carA (DQ392_12555, A0A367EM44)
  hydrogencarbonate + L-glutamine + 2 ATP + H2O = carbamoyl phosphate + L-glutamate + 2 ADP + phosphate + 2 H(+) [RHEA:18633]
  L-glutamine + H2O = L-glutamate + NH4(+) [RHEA:15889]
Step 1 of 3: carbamoyl-phosphate synthase (glutamine-hydrolyzing) (EC 6.3.5.5); carbamoyl-phosphate synthase (ammonia) (EC 6.3.4.16). Genes: carB (DQ392_12550, A0A367EL51)
  hydrogencarbonate + L-glutamine + 2 ATP + H2O = carbamoyl phosphate + L-glutamate + 2 ADP + phosphate + 2 H(+) [RHEA:18633]
  hydrogencarbonate + NH4(+) + 2 ATP = carbamoyl phosphate + 2 ADP + phosphate + 2 H(+) [RHEA:18029]
Step 2 of 3: aspartate carbamoyltransferase (EC 2.1.3.2). Genes: pyrB (DQ392_12570, A0A367EL25)
  carbamoyl phosphate + L-aspartate = N-carbamoyl-L-aspartate + phosphate + H(+) [RHEA:20013]
Step 3 of 3: dihydroorotase (EC 3.5.2.3). Genes: pyrC (DQ392_12565, A0A367ELB8)
  (S)-dihydroorotate + H2O = N-carbamoyl-L-aspartate + H(+) [RHEA:24296]

Sub-pathway: orotate from (S)-dihydroorotate (quinone route)
Step 1 of 1: dihydroorotate dehydrogenase (quinone) (EC 1.3.5.2). Genes: pyrD (DQ392_12545, A0A367ENI7)
  (S)-dihydroorotate + a quinone = orotate + a quinol [RHEA:30187]

Sub-pathway: UMP from orotate
Step 1 of 2: orotate phosphoribosyltransferase (EC 2.4.2.10). Genes: pyrE (DQ392_02865, A0A367F3N3)
  orotidine 5'-phosphate + diphosphate = orotate + 5-phospho-alpha-D-ribose 1-diphosphate [RHEA:10380]
Step 2 of 2: orotidine-5'-phosphate decarboxylase (EC 4.1.1.23). Genes: pyrF (DQ392_12540, A0A367ELX3)
  orotidine 5'-phosphate + H(+) = UMP + CO2 [RHEA:11596]
